Pathway: Valine, leucine and isoleucine biosynthesis - Pyrobaculum arsenaticum
KEGG pathway pas00290
Organism: Pyrobaculum arsenaticum (Prokaryotes > Archaea > Thermoproteota > Pyrobaculum)
The steps and any description are KEGG's general ones. This genome's genes are matched to them by orthology.
Class: Metabolism > Amino acid metabolism

Valine/isoleucine biosynthesis, pyruvate => valine / 2-oxobutanoate => isoleucine (module M00019, complete in this genome):
Step 1: Pyruvate => (S)-2-Acetolactate. (S)-2-Acetolactate + CO2 <=> 2 Pyruvate (R00226, EC 2.2.1.6). Catalysed by acetolactate synthase I/II/III large subunit: Pars_1724, Pars_2267; acetolactate synthase II small subunit: Pars_1723.
Step 2: (S)-2-Acetolactate <=> 3-Hydroxy-3-methyl-2-oxobutanoic acid (R05071, EC 1.1.1.86). Catalysed by ketol-acid reductoisomerase: Pars_1722.
Step 3: 3-Hydroxy-3-methyl-2-oxobutanoic acid <=> (R)-2,3-Dihydroxy-3-methylbutanoate. (R)-2,3-Dihydroxy-3-methylbutanoate + NADP+ <=> 3-Hydroxy-3-methyl-2-oxobutanoic acid + NADPH + H+ (R04440, EC 1.1.1.86). Catalysed by ketol-acid reductoisomerase: Pars_1722.
- Alternative to steps 2-3: (S)-2-Acetolactate => (R)-2,3-Dihydroxy-3-methylbutanoate. (R)-2,3-Dihydroxy-3-methylbutanoate + NADP+ <=> (S)-2-Acetolactate + NADPH + H+ (R04439, EC 1.1.1.86). Catalysed by ketol-acid reductoisomerase: Pars_1722.
Step 4: (R)-2,3-Dihydroxy-3-methylbutanoate => 3-Methyl-2-oxobutanoic acid. (R)-2,3-Dihydroxy-3-methylbutanoate <=> 3-Methyl-2-oxobutanoic acid + H2O (R04441, EC 4.2.1.9). Catalysed by dihydroxy-acid dehydratase: Pars_2269.
Step 5: 3-Methyl-2-oxobutanoic acid => L-Valine. L-Valine + 2-Oxoglutarate <=> 3-Methyl-2-oxobutanoic acid + L-Glutamate (R01214, EC 2.6.1.42). Catalysed by branched-chain amino acid aminotransferase: Pars_1721.
Step 6: New starting compound: 2-Oxobutanoate => (S)-2-Aceto-2-hydroxybutanoate. Pyruvate + 2-Oxobutanoate <=> (S)-2-Aceto-2-hydroxybutanoate + CO2 (R08648, EC 2.2.1.6). Catalysed by acetolactate synthase I/II/III large subunit: Pars_1724, Pars_2267; acetolactate synthase II small subunit: Pars_1723.
Step 7: (S)-2-Aceto-2-hydroxybutanoate <=> (R)-3-Hydroxy-3-methyl-2-oxopentanoate (R05069, EC 1.1.1.86). Catalysed by ketol-acid reductoisomerase: Pars_1722.
Step 8: (R)-3-Hydroxy-3-methyl-2-oxopentanoate <=> (R)-2,3-Dihydroxy-3-methylpentanoate. (R)-2,3-Dihydroxy-3-methylpentanoate + NADP+ <=> (R)-3-Hydroxy-3-methyl-2-oxopentanoate + NADPH + H+ (R05068, EC 1.1.1.86). Catalysed by ketol-acid reductoisomerase: Pars_1722.
Step 9: (R)-2,3-Dihydroxy-3-methylpentanoate => (S)-3-Methyl-2-oxopentanoic acid. (R)-2,3-Dihydroxy-3-methylpentanoate <=> (S)-3-Methyl-2-oxopentanoic acid + H2O (R05070, EC 4.2.1.9). Catalysed by dihydroxy-acid dehydratase: Pars_2269.
Step 10: (S)-3-Methyl-2-oxopentanoic acid => L-Isoleucine. L-Isoleucine + 2-Oxoglutarate <=> (S)-3-Methyl-2-oxopentanoic acid + L-Glutamate (R02199, EC 2.6.1.42). Catalysed by branched-chain amino acid aminotransferase: Pars_1721.

Leucine biosynthesis, 2-oxoisovalerate => 2-oxoisocaproate (module M00432, complete in this genome):
Step 1: 3-Methyl-2-oxobutanoic acid + Acetyl-CoA => alpha-Isopropylmalate. alpha-Isopropylmalate + CoA <=> Acetyl-CoA + 3-Methyl-2-oxobutanoic acid + H2O (R01213, EC 2.3.3.13). Catalysed by 2-isopropylmalate synthase: Pars_2059, Pars_2063, Pars_2097.
Step 2: alpha-Isopropylmalate <=> (2R,3S)-3-Isopropylmalate. alpha-Isopropylmalate <=> 2-Isopropylmaleate + H2O (R03968, EC 4.2.1.33). Catalysed by 3-isopropylmalate/(R)-2-methylmalate dehydratase large subunit: Pars_2057; 3-isopropylmalate/(R)-2-methylmalate dehydratase small subunit: Pars_2062. Then: (2R,3S)-3-Isopropylmalate <=> 2-Isopropylmaleate + H2O (R04001, EC 4.2.1.33). Catalysed by 3-isopropylmalate/(R)-2-methylmalate dehydratase large subunit: Pars_2057; 3-isopropylmalate/(R)-2-methylmalate dehydratase small subunit: Pars_2062.
Step 3: (2R,3S)-3-Isopropylmalate => 4-Methyl-2-oxopentanoate. (2R,3S)-3-Isopropylmalate + NAD+ <=> (2S)-2-Isopropyl-3-oxosuccinate + NADH + H+ (R04426, EC 1.1.1.85). Catalysed by 3-isopropylmalate dehydrogenase: Pars_2064. Then: 4-Methyl-2-oxopentanoate + CO2 <=> (2S)-2-Isopropyl-3-oxosuccinate (R01652). Non-enzymatic.

Isoleucine biosynthesis, pyruvate => 2-oxobutanoate (module M00535, partly present):
Step 1: Pyruvate => (R)-2-Methylmalate. Reaction R07399. No gene is listed for this step.
Step 2: (R)-2-Methylmalate => 2-Methylmaleate. (R)-2-Methylmalate <=> 2-Methylmaleate + H2O (R03896, EC 4.2.1.35). Catalysed by 3-isopropylmalate/(R)-2-methylmalate dehydratase large subunit: Pars_2057; 3-isopropylmalate/(R)-2-methylmalate dehydratase small subunit: Pars_2062.
Step 3: 2-Methylmaleate => D-erythro-3-Methylmalate. 2-Methylmaleate + H2O <=> D-erythro-3-Methylmalate (R03898, EC 4.2.1.35). Catalysed by 3-isopropylmalate/(R)-2-methylmalate dehydratase large subunit: Pars_2057; 3-isopropylmalate/(R)-2-methylmalate dehydratase small subunit: Pars_2062.
Step 4: D-erythro-3-Methylmalate => 2-Oxobutanoate. 2-Oxobutanoate + CO2 + NADH + H+ <=> D-erythro-3-Methylmalate + NAD+ (R00994, EC 1.1.1.85). Catalysed by 3-isopropylmalate dehydrogenase: Pars_2064.

Further reactions:
- L-Threonine => 2-Oxobutanoate. L-Threonine <=> 2-Oxobutanoate + Ammonia (R00996, EC 4.3.1.19). Catalysed by threonine dehydratase: Pars_1533.
- L-Leucine <=> 4-Methyl-2-oxopentanoate. L-Leucine + 2-Oxoglutarate <=> 4-Methyl-2-oxopentanoate + L-Glutamate (R01090, EC 2.6.1.42). Catalysed by branched-chain amino acid aminotransferase: Pars_1721.

Modules complete in this genome:
- Valine/isoleucine biosynthesis, pyruvate => valine / 2-oxobutanoate => isoleucine (M00019)
- Isoleucine biosynthesis, threonine => 2-oxobutanoate => isoleucine (M00570)
- Leucine biosynthesis, 2-oxoisovalerate => 2-oxoisocaproate (M00432)
